A KEGG organism pathway
Organism: Burkholderia pseudomallei 1710b (Prokaryotes > Bacteria > Betaproteobacteria > Burkholderia)
The steps and any description are KEGG's general ones. This genome's genes are matched to them by orthology.

## Reaction sequence 1
1) Betaine => N,N-Dimethylglycine. Betaine + NADH + H+ + Oxygen <=> N,N-Dimethylglycine + NAD+ + Formaldehyde + H2O (R13016, EC 1.14.13.251). Catalysed by glycine betaine monooxygenase A: BURPS1710b_A2115; glycine betaine monooxygenase B: BURPS1710b_A2116.
2) N,N-Dimethylglycine => Sarcosine. N,N-Dimethylglycine + 2 Oxidized ferredoxin + H2O <=> Sarcosine + Formaldehyde + 2 Reduced ferredoxin + 2 H+ (R13028, EC 1.5.7.3). Catalysed by N,N-dimethylglycine/sarcosine dehydrogenase: stcD (BURPS1710b_A2110); N,N-dimethylglycine/sarcosine dehydrogenase ferredoxin subunit: BURPS1710b_A2111; N,N-dimethylglycine/sarcosine catabolism electron transfer flavoprotein subunit alpha: eftA (BURPS1710b_A2112); N,N-dimethylglycine/sarcosine catabolism electron transfer flavoprotein subunit beta: eftB (BURPS1710b_A2113).
3) Sarcosine => Glycine. Sarcosine + H2O + Oxygen <=> Glycine + Formaldehyde + Hydrogen peroxide (R00610, EC 1.5.3.1). Catalysed by sarcosine oxidase, subunit alpha: soxA (BURPS1710b_A0393); sarcosine oxidase, subunit beta: BURPS1710b_A0395; sarcosine oxidase, subunit delta: soxD (BURPS1710b_A0394); sarcosine oxidase, subunit gamma: soxG (BURPS1710b_A0392). Alternatively: Sarcosine + Tetrahydrofolate + Oxygen <=> Glycine + 5,10-Methylenetetrahydrofolate + Hydrogen peroxide (R12967, EC 1.5.3.24). Catalysed by sarcosine oxidase, subunit alpha: soxA; sarcosine oxidase, subunit beta: BURPS1710b_A0395; sarcosine oxidase, subunit delta: soxD; sarcosine oxidase, subunit gamma: soxG. Alternatively: Sarcosine + 2 Oxidized ferredoxin + H2O <=> Glycine + Formaldehyde + 2 Reduced ferredoxin + 2 H+ (R13029, EC 1.5.7.3). Catalysed by N,N-dimethylglycine/sarcosine dehydrogenase: stcD; N,N-dimethylglycine/sarcosine dehydrogenase ferredoxin subunit: BURPS1710b_A2111; N,N-dimethylglycine/sarcosine catabolism electron transfer flavoprotein subunit alpha: eftA; N,N-dimethylglycine/sarcosine catabolism electron transfer flavoprotein subunit beta: eftB.
4) Glycine <=> L-Serine. 5,10-Methylenetetrahydrofolate + Glycine + H2O <=> Tetrahydrofolate + L-Serine (R00945, EC 2.1.2.1). Catalysed by glycine hydroxymethyltransferase: glyA (BURPS1710b_3250), glyA (BURPS1710b_A2106).
5) L-Serine => Pyruvate. L-Serine <=> Pyruvate + Ammonia (R00220, EC 4.3.1.17, 4.3.1.19). Catalysed by L-serine dehydratase: sdaA (BURPS1710b_0131), sdaA (BURPS1710b_A0396); threonine dehydratase: ilvA (BURPS1710b_0840), tdcB (BURPS1710b_2515), ilvA (BURPS1710b_A0284).

## Reaction sequence 2
1) L-Aspartate => 4-Phospho-L-aspartate. ATP + L-Aspartate <=> ADP + 4-Phospho-L-aspartate (R00480, EC 2.7.2.4). Catalysed by aspartate kinase: ask (BURPS1710b_2677).
2) 4-Phospho-L-aspartate => L-Aspartate 4-semialdehyde. L-Aspartate 4-semialdehyde + Orthophosphate + NADP+ <=> 4-Phospho-L-aspartate + NADPH + H+ (R02291, EC 1.2.1.11). Catalysed by aspartate-semialdehyde dehydrogenase: asd (BURPS1710b_A0773).
3) L-Aspartate 4-semialdehyde <=> L-Homoserine. L-Homoserine + NAD+ <=> L-Aspartate 4-semialdehyde + NADH + H+ (R01773, EC 1.1.1.3). Catalysed by homoserine dehydrogenase: hom (BURPS1710b_2396). Alternatively: L-Homoserine + NADP+ <=> L-Aspartate 4-semialdehyde + NADPH + H+ (R01775, EC 1.1.1.3). Catalysed by homoserine dehydrogenase: hom.
4) L-Homoserine => O-Phospho-L-homoserine. ATP + L-Homoserine <=> ADP + O-Phospho-L-homoserine (R01771, EC 2.7.1.39). Catalysed by homoserine kinase type II: thrB (BURPS1710b_A0859).
5) O-Phospho-L-homoserine => L-Threonine. O-Phospho-L-homoserine + H2O <=> L-Threonine + Orthophosphate (R01466, EC 4.2.3.1). Catalysed by threonine synthase: thrC (BURPS1710b_2395).

## Reaction sequence 3
1) 3-Phospho-D-glycerate <=> 3-Phosphonooxypyruvate. 3-Phospho-D-glycerate + NAD+ <=> 3-Phosphonooxypyruvate + NADH + H+ (R01513, EC 1.1.1.95). Catalysed by D-3-phosphoglycerate dehydrogenase / 2-oxoglutarate reductase: serA1 (BURPS1710b_0341), BURPS1710b_1481.
2) 3-Phosphonooxypyruvate <=> O-Phospho-L-serine. O-Phospho-L-serine + 2-Oxoglutarate <=> 3-Phosphonooxypyruvate + L-Glutamate (R04173, EC 2.6.1.52). Catalysed by phosphoserine aminotransferase: serC-2 (BURPS1710b_2651), serC (BURPS1710b_2998).
3) O-Phospho-L-serine => L-Serine. O-Phospho-L-serine + H2O <=> L-Serine + Orthophosphate (R00582, EC 3.1.3.3). Catalysed by phosphoserine phosphatase: serB (BURPS1710b_2322).

## Reaction sequence 4
1) Choline => Betaine aldehyde. Choline + Acceptor <=> Betaine aldehyde + Reduced acceptor (R01025, EC 1.1.99.1). Catalysed by choline dehydrogenase: betA (BURPS1710b_A0377).
2) Betaine aldehyde => Betaine. Betaine aldehyde + NAD+ + H2O <=> Betaine + NADH + 2 H+ (R02565, EC 1.2.1.8). Catalysed by betaine-aldehyde dehydrogenase: betB (BURPS1710b_A0376). Alternatively: Betaine aldehyde + NADP+ + H2O <=> Betaine + NADPH + 2 H+ (R02566, EC 1.2.1.8). Catalysed by betaine-aldehyde dehydrogenase: betB.

## Reaction sequence 5
1) Glycine + Lipoylprotein <=> [Protein]-S8-aminomethyldihydrolipoyllysine + CO2 (R03425, EC 1.4.4.2). Catalysed by glycine cleavage system P protein (glycine dehydrogenase): gcvP (BURPS1710b_0129).
2) [Protein]-S8-aminomethyldihydrolipoyllysine + Tetrahydrofolate <=> Dihydrolipoylprotein + 5,10-Methylenetetrahydrofolate + Ammonia (R04125, EC 2.1.2.10). Catalysed by glycine cleavage system T protein (aminomethyltransferase): gcvT (BURPS1710b_0127).
3) Dihydrolipoylprotein => Lipoylprotein. Dihydrolipoylprotein + NAD+ <=> Lipoylprotein + NADH + H+ (R03815, EC 1.8.1.4). Catalysed by dihydrolipoyl dehydrogenase: lpdA (BURPS1710b_1926), lpdA (BURPS1710b_2743), lpdA (BURPS1710b_A1408).
4) From the substrate of step 2: Glycine + Tetrahydrofolate => Ammonia + 5,10-Methylenetetrahydrofolate. Glycine + Tetrahydrofolate + NAD+ <=> 5,10-Methylenetetrahydrofolate + Ammonia + CO2 + NADH + H+ (R01221, EC 1.4.1.27). Catalysed by glycine cleavage system P protein (glycine dehydrogenase): gcvP; dihydrolipoyl dehydrogenase: lpdA; glycine cleavage system T protein (aminomethyltransferase): gcvT; glycine cleavage system H protein: gcvH (BURPS1710b_0128).

## Further reactions
L-Aspartate 4-semialdehyde => L-2,4-Diaminobutanoate. L-Glutamate + L-Aspartate 4-semialdehyde <=> 2-Oxoglutarate + L-2,4-Diaminobutanoate (R06977, EC 2.6.1.76). Catalysed by diaminobutyrate-2-oxoglutarate transaminase: rhbA (BURPS1710b_0696), BURPS1710b_A0697.
L-Threonine <=> Glycine. L-Threonine <=> Glycine + Acetaldehyde (R00751, EC 4.1.2.48). Catalysed by threonine aldolase: BURPS1710b_2159, ltaE (BURPS1710b_A1771).
Glycine <=> L-2-Amino-3-oxobutanoic acid. Acetyl-CoA + Glycine <=> CoA + L-2-Amino-3-oxobutanoic acid (R00371, EC 2.3.1.29). Catalysed by glycine C-acetyltransferase: kbl (BURPS1710b_A1510).
Glycine <=> L-Allothreonine. L-Allothreonine <=> Glycine + Acetaldehyde (R06171, EC 4.1.2.48). Catalysed by threonine aldolase: BURPS1710b_2159, ltaE.
L-Allothreonine => L-2-Amino-3-oxobutanoic acid. L-Allothreonine + NADP+ <=> L-2-Amino-3-oxobutanoic acid + NADPH + H+ (R10851, EC 1.1.1.381). Catalysed by 3-hydroxy acid dehydrogenase / malonic semialdehyde reductase: BURPS1710b_3251.
L-Threonine => 2-Oxobutanoate. L-Threonine <=> 2-Oxobutanoate + Ammonia (R00996, EC 4.3.1.19). Catalysed by threonine dehydratase: ilvA, tdcB.
L-Threonine => L-2-Amino-3-oxobutanoic acid. L-Threonine + NAD+ <=> L-2-Amino-3-oxobutanoic acid + NADH + H+ (R01465, EC 1.1.1.103). Catalysed by threonine 3-dehydrogenase: tdh (BURPS1710b_A1512).
D-Serine <=> Pyruvate. D-Serine <=> Pyruvate + Ammonia (R00221, EC 4.3.1.18). Catalysed by D-serine dehydratase: dsdA (BURPS1710b_A1220).
L-Serine => Phosphatidylserine. CDP-diacylglycerol + L-Serine <=> CMP + Phosphatidylserine (R01800, EC 2.7.8.8). Catalysed by CDP-diacylglycerol---serine O-phosphatidyltransferase: pssA (BURPS1710b_1423).
L-Serine => L-Tryptophan. L-Serine + Indoleglycerol phosphate <=> L-Tryptophan + D-Glyceraldehyde 3-phosphate + H2O (R02722, EC 4.2.1.20). Catalysed by tryptophan synthase alpha chain: trpA (BURPS1710b_A0767); tryptophan synthase beta chain: trpB (BURPS1710b_A0769).
D-Glycerate <=> Hydroxypyruvate. D-Glycerate + NAD+ <=> Hydroxypyruvate + NADH + H+ (R01388, EC 1.1.1.81). Catalysed by glyoxylate/hydroxypyruvate/2-ketogluconate reductase: tkrA (BURPS1710b_2286), BURPS1710b_2926; glyoxylate/hydroxypyruvate reductase: BURPS1710b_0544.
D-Glycerate <=> Hydroxypyruvate. D-Glycerate + NADP+ <=> Hydroxypyruvate + NADPH + H+ (R01392, EC 1.1.1.79, 1.1.1.81). Catalysed by glyoxylate/hydroxypyruvate/2-ketogluconate reductase: tkrA, BURPS1710b_2926; glyoxylate/hydroxypyruvate reductase: BURPS1710b_0544.
D-Glycerate => 2-Phospho-D-glycerate. D-Glycerate + ATP <=> 2-Phospho-D-glycerate + ADP (R08572, EC 2.7.1.165). Catalysed by glycerate 2-kinase: glxK (BURPS1710b_2484), glxK (BURPS1710b_A1637).
2-Phospho-D-glycerate <=> 3-Phospho-D-glycerate (R01518, EC 5.4.2.11). Catalysed by 2,3-bisphosphoglycerate-dependent phosphoglycerate mutase: gpmA (BURPS1710b_0662); 2,3-bisphosphoglycerate-dependent phosphoglycerate mutase: gpmB (BURPS1710b_3410).

## Compounds on the reference map, across all species
CO2; Ammonia; Pyruvate; Glycine; Glyoxylate; L-Aspartate; L-Serine; L-Tryptophan; L-Cysteine; Tetrahydrofolate; 2-Oxobutanoate; Choline; 5,10-Methylenetetrahydrofolate; Hydroxypyruvate; L-Threonine; 3-Phospho-D-glycerate; Sarcosine; D-Glycerate; L-Homoserine; Creatine; 5-Aminolevulinate; L-Aspartate 4-semialdehyde; Methylglyoxal; Betaine aldehyde; Guanidinoacetate; 2-Phospho-D-glycerate; Betaine; D-Serine; 1,3-Diaminopropane; O-Phospho-L-serine; N,N-Dimethylglycine; O-Phospho-L-homoserine; [Protein]-S8-aminomethyldihydrolipoyllysine; Aminoacetone; Lipoylprotein; L-Cystathionine; Phosphatidylserine; Dihydrolipoylprotein; 4-Phospho-L-aspartate; (R)-1-Aminopropan-2-ol; 3-Phosphonooxypyruvate; L-2,4-Diaminobutanoate; L-2-Amino-3-oxobutanoic acid; L-Allothreonine; Ectoine; N(gamma)-Acetyldiaminobutyrate; 5-Hydroxyectoine; N(alpha)-Acetyl-L-2,4-diaminobutyrate

The pathway described above: Glycine, serine and threonine metabolism - Burkholderia pseudomallei 1710b
KEGG pathway bpm00260
Class: Metabolism > Amino acid metabolism

Serine is derived from 3-phospho-D-glycerate, an intermediate of glycolysis, and glycine is derived from serine. Threonine is an essential amino acid, which animals cannot synthesize. In bacteria and plants, threonine is derived from aspartate.

## Modules complete in this genome
Serine biosynthesis, glycerate-3P => serine (M00020)
Threonine biosynthesis, aspartate => homoserine => threonine (M00018)
Betaine biosynthesis, choline => betaine (M00555)
Glycine cleavage system (M00621)
Betaine degradation, bacteria, betaine => pyruvate (M00975)

## Related pathways
Glycolysis / Gluconeogenesis; Citrate cycle (TCA cycle); Purine metabolism; Alanine, aspartate and glutamate metabolism; Cysteine and methionine metabolism; Valine, leucine and isoleucine biosynthesis; Lysine biosynthesis; Arginine and proline metabolism; Cyanoamino acid metabolism; D-Amino acid metabolism; Glycerophospholipid metabolism; Sphingolipid metabolism; Pyruvate metabolism; Glyoxylate and dicarboxylate metabolism; Propanoate metabolism; Methane metabolism; Porphyrin metabolism; Sulfur metabolism
